L-arginine degradation via ADI pathway in Pseudomonas guineae

Class: Amino-acid degradation. Proteins placed by automatic annotation (unreviewed entries).

Sub-pathway: carbamoyl phosphate from L-arginine
Step 1 of 2: arginine deiminase (EC 3.5.3.6). Genes: arcA (SAMN05216206_1863, A0A1I3H894), arcA (SAMN05216206_3672, A0A1I3PEC6)
  L-arginine + H2O = L-citrulline + NH4(+) [RHEA:19597]
